# Aminoacyl-tRNA biosynthesis - Corynebacterium mustelae
KEGG pathway cmv00970
Organism: Corynebacterium mustelae (Prokaryotes > Bacteria > Actinomycetota > Corynebacterium)
The steps and any description are KEGG's general ones. This genome's genes are matched to them by orthology.
Class: Genetic Information Processing > Translation

Reactions:
L-Tyrosine => L-Tyrosyl-tRNA(Tyr). ATP + L-Tyrosine + tRNA(Tyr) <=> AMP + Diphosphate + L-Tyrosyl-tRNA(Tyr) (R02918, EC 6.1.1.1). Catalysed by tyrosyl-tRNA synthetase: tyrS (CMUST_07635).
L-Alanine => L-Alanyl-tRNA. ATP + L-Alanine + tRNA(Ala) <=> AMP + Diphosphate + L-Alanyl-tRNA (R03038, EC 6.1.1.7). Catalysed by alanyl-tRNA synthetase: alaS (CMUST_08620).
L-Arginine => L-Arginyl-tRNA(Arg). ATP + L-Arginine + tRNA(Arg) <=> AMP + Diphosphate + L-Arginyl-tRNA(Arg) (R03646, EC 6.1.1.19). Catalysed by arginyl-tRNA synthetase: argS (CMUST_06315).
L-Asparaginyl-tRNA(Asn) => L-Aspartyl-tRNA(Asn). L-Asparaginyl-tRNA(Asn) + L-Glutamate + Orthophosphate + ADP <=> L-Aspartyl-tRNA(Asn) + L-Glutamine + ATP + H2O (R04212, EC 6.3.5.6). Catalysed by aspartyl-tRNA(Asn)/glutamyl-tRNA(Gln) amidotransferase subunit A: gatA (CMUST_06555); aspartyl-tRNA(Asn)/glutamyl-tRNA(Gln) amidotransferase subunit B: gatB (CMUST_06945); aspartyl-tRNA(Asn)/glutamyl-tRNA(Gln) amidotransferase subunit C: gatC (CMUST_06550).
L-Cysteine => L-Cysteinyl-tRNA(Cys). ATP + L-Cysteine + tRNA(Cys) <=> AMP + Diphosphate + L-Cysteinyl-tRNA(Cys) (R03650, EC 6.1.1.16). Catalysed by cysteinyl-tRNA synthetase: cysS (CMUST_13210).
Glutaminyl-tRNA => L-Glutamyl-tRNA(Gln). Glutaminyl-tRNA + L-Glutamate + Orthophosphate + ADP <=> L-Glutamyl-tRNA(Gln) + L-Glutamine + ATP + H2O (R03905, EC 6.3.5.7). Catalysed by aspartyl-tRNA(Asn)/glutamyl-tRNA(Gln) amidotransferase subunit A: gatA; aspartyl-tRNA(Asn)/glutamyl-tRNA(Gln) amidotransferase subunit B: gatB; aspartyl-tRNA(Asn)/glutamyl-tRNA(Gln) amidotransferase subunit C: gatC.
Glycine => Glycyl-tRNA(Gly). ATP + Glycine + tRNA(Gly) <=> AMP + Diphosphate + Glycyl-tRNA(Gly) (R03654, EC 6.1.1.14). Catalysed by glycyl-tRNA synthetase: glyQS (CMUST_11475).
L-Histidine => L-Histidyl-tRNA(His). ATP + L-Histidine + tRNA(His) <=> AMP + Diphosphate + L-Histidyl-tRNA(His) (R03655, EC 6.1.1.21). Catalysed by histidyl-tRNA synthetase: hisS (CMUST_08675).
L-Isoleucine => L-Isoleucyl-tRNA(Ile). ATP + L-Isoleucine + tRNA(Ile) <=> AMP + Diphosphate + L-Isoleucyl-tRNA(Ile) (R03656, EC 6.1.1.5). Catalysed by isoleucyl-tRNA synthetase: ileS (CMUST_10770).
L-Leucine => L-Leucyl-tRNA. ATP + L-Leucine + tRNA(Leu) <=> AMP + Diphosphate + L-Leucyl-tRNA (R03657, EC 6.1.1.4). Catalysed by leucyl-tRNA synthetase: leuS (CMUST_15190).
L-Lysine => L-Lysyl-tRNA. ATP + L-Lysine + tRNA(Lys) <=> AMP + Diphosphate + L-Lysyl-tRNA (R03658, EC 6.1.1.6). Catalysed by lysyl-tRNA synthetase, class II: lysS (CMUST_13350).
L-Methionine => L-Methionyl-tRNA. ATP + L-Methionine + tRNA(Met) <=> AMP + Diphosphate + L-Methionyl-tRNA (R03659, EC 6.1.1.10). Catalysed by methionyl-tRNA synthetase: metG (CMUST_05075).
L-Methionyl-tRNA + 10-Formyltetrahydrofolate <=> Tetrahydrofolate + N-Formylmethionyl-tRNA (R03940, EC 2.1.2.9). Catalysed by methionyl-tRNA formyltransferase: fmt (CMUST_08480).
L-Phenylalanine => L-Phenylalanyl-tRNA(Phe). ATP + L-Phenylalanine + tRNA(Phe) <=> AMP + Diphosphate + L-Phenylalanyl-tRNA(Phe) (R03660, EC 6.1.1.20). Catalysed by phenylalanyl-tRNA synthetase alpha chain: pheS (CMUST_07555); phenylalanyl-tRNA synthetase beta chain: pheT (CMUST_07560).
L-Proline => L-Prolyl-tRNA(Pro). ATP + L-Proline + tRNA(Pro) <=> AMP + Diphosphate + L-Prolyl-tRNA(Pro) (R03661, EC 6.1.1.15). Catalysed by prolyl-tRNA synthetase: proS (CMUST_09345).
L-Serine => L-Seryl-tRNA(Ser). ATP + L-Serine + tRNA(Ser) <=> AMP + Diphosphate + L-Seryl-tRNA(Ser) (R03662, EC 6.1.1.11). Catalysed by seryl-tRNA synthetase: serS (CMUST_14395).
L-Threonine => L-Threonyl-tRNA(Thr). ATP + L-Threonine + tRNA(Thr) <=> AMP + Diphosphate + L-Threonyl-tRNA(Thr) (R03663, EC 6.1.1.3). Catalysed by threonyl-tRNA synthetase: thrS (CMUST_08815).
L-Tryptophan => L-Tryptophanyl-tRNA(Trp). ATP + L-Tryptophan + tRNA(Trp) <=> AMP + Diphosphate + L-Tryptophanyl-tRNA(Trp) (R03664, EC 6.1.1.2). Catalysed by tryptophanyl-tRNA synthetase: trpS (CMUST_03295).
L-Valine => L-Valyl-tRNA(Val). ATP + L-Valine + tRNA(Val) <=> AMP + Diphosphate + L-Valyl-tRNA(Val) (R03665, EC 6.1.1.9). Catalysed by valyl-tRNA synthetase: valS (CMUST_12130).
L-Aspartate => L-Aspartyl-tRNA(Asp). tRNA(Asp) + L-Aspartate + ATP <=> L-Aspartyl-tRNA(Asp) + Diphosphate + AMP (R05577, EC 6.1.1.12). Catalysed by aspartyl-tRNA synthetase: aspS (CMUST_08635).
L-Glutamate => L-Glutamyl-tRNA(Glu). tRNA(Glu) + L-Glutamate + ATP <=> L-Glutamyl-tRNA(Glu) + Diphosphate + AMP (R05578, EC 6.1.1.17). Catalysed by glutamyl-tRNA synthetase: gluQ (CMUST_00760), gltX (CMUST_07110).
L-Serine => L-Seryl-tRNA(Sec). ATP + L-Serine + tRNA(Sec) <=> AMP + Diphosphate + L-Seryl-tRNA(Sec) (R08218, EC 6.1.1.11). Catalysed by seryl-tRNA synthetase: serS.

Other genes on the map:
CMUST_t12675: tRNA-Ala [K14218]
CMUST_t00080: tRNA-Ala [K14218]
CMUST_t00105: tRNA-Ala [K14218]
CMUST_t00690: tRNA-Arg [K14219]
CMUST_t04775: tRNA-Arg [K14219]
CMUST_t06280: tRNA-Arg [K14219]
CMUST_t12255: tRNA-Arg [K14219]
CMUST_t11410: tRNA-Asn [K14220]
CMUST_t12775: tRNA-Asp [K14221]
CMUST_t12790: tRNA-Asp [K14221]
CMUST_t08845: tRNA-Cys [K14222]
CMUST_t07135: tRNA-Gln [K14223]
CMUST_t05430: tRNA-Gln [K14223]
CMUST_t07140: tRNA-Glu [K14224]
CMUST_t07155: tRNA-Glu [K14224]
CMUST_t12795: tRNA-Glu [K14224]
CMUST_t08835: tRNA-Gly [K14225]
CMUST_t08850: tRNA-Gly [K14225]
CMUST_t08860: tRNA-Gly [K14225]
CMUST_t12180: tRNA-Gly [K14225]
CMUST_t13940: tRNA-Gly [K14225]
CMUST_t12300: tRNA-His [K14226]
CMUST_t01160: tRNA-His [K14226]
CMUST_t00075: tRNA-Ile [K14227]
CMUST_t00100: tRNA-Ile [K14227]
CMUST_t07345: tRNA-Leu [K14228]
CMUST_t05485: tRNA-Leu [K14228]
CMUST_t00265: tRNA-Leu [K14228]
CMUST_t08140: tRNA-Leu [K14228]
CMUST_t12465: tRNA-Leu [K14228]
CMUST_t12315: tRNA-Lys [K14229]
CMUST_t12875: tRNA-Lys [K14229]
CMUST_t04095: tRNA-Met [K14230]
CMUST_t01865: tRNA-Met [K14230]
CMUST_t11405: tRNA-Met [K14230]
CMUST_t12770: tRNA-Phe [K14231]
CMUST_t07795: tRNA-Pro [K14232]
CMUST_t12175: tRNA-Pro [K14232]
CMUST_t14775: tRNA-Pro [K14232]
CMUST_t00720: tRNA-Ser [K14233]
CMUST_t00670: tRNA-Ser [K14233]
CMUST_t00680: tRNA-Ser [K14233]
CMUST_t00770: tRNA-Ser [K14233]
CMUST_t07200: tRNA-Ser [K14233]
CMUST_t01860: tRNA-Thr [K14234]
CMUST_t01020: tRNA-Thr [K14234]
CMUST_t13105: tRNA-Thr [K14234]
CMUST_t01870: tRNA-Trp [K14235]
CMUST_t01845: tRNA-Tyr [K14236]
CMUST_t08840: tRNA-Val [K14237]
CMUST_t08855: tRNA-Val [K14237]
CMUST_t11320: tRNA-Val [K14237]
CMUST_t08865: tRNA-Val [K14237]

Compounds on the reference map, across all species:
L-Glutamate; Glycine; L-Alanine; L-Lysine; L-Aspartate; L-Arginine; L-Glutamine; L-Serine; L-Methionine; L-Tryptophan; L-Phenylalanine; L-Tyrosine; L-Cysteine; Tetrahydrofolate; L-Leucine; L-Histidine; L-Proline; L-Asparagine; L-Valine; L-Threonine; 10-Formyltetrahydrofolate; L-Isoleucine; L-Alanyl-tRNA; O-Phospho-L-serine; L-Lysyl-tRNA; L-Leucyl-tRNA; L-Arginyl-tRNA(Arg); Glutaminyl-tRNA; Glycyl-tRNA(Gly); L-Methionyl-tRNA; L-Seryl-tRNA(Ser); L-Valyl-tRNA(Val); L-Prolyl-tRNA(Pro); L-Tyrosyl-tRNA(Tyr); L-Aspartyl-tRNA(Asp); L-Glutamyl-tRNA(Glu); L-Histidyl-tRNA(His); L-Threonyl-tRNA(Thr); L-Cysteinyl-tRNA(Cys); L-Isoleucyl-tRNA(Ile); N-Formylmethionyl-tRNA; L-Asparaginyl-tRNA(Asn); L-Phenylalanyl-tRNA(Phe); L-Tryptophanyl-tRNA(Trp); L-Glutamyl-tRNA(Gln); L-Aspartyl-tRNA(Asn); L-Seryl-tRNA(Sec); L-Selenocysteinyl-tRNA(Sec); L-Pyrrolysine; O-Phosphoseryl-tRNA(Sec); O-Phosphoseryl-tRNA(Cys); L-Pyrrolysyl-tRNA(Pyl)

Related pathways:
Alanine, aspartate and glutamate metabolism; Glycine, serine and threonine metabolism; Cysteine and methionine metabolism; Valine, leucine and isoleucine biosynthesis; Lysine biosynthesis; Arginine and proline metabolism; Histidine metabolism; Tryptophan metabolism; Phenylalanine, tyrosine and tryptophan biosynthesis
